EMBL GEMs Mucilaginibacter pineti 47C3B: Methylglyoxal Metabolism
Organism: Mucilaginibacter pineti 47C3B
5 reactions and 6 genes.
The model file names no subsystems; reactions are grouped by the subsystem or pathway that their identifiers have in BiGG, VMH, KEGG or MetaCyc, so a group may be only a fragment of its pathway.

1. Methylglyoxal synthase (MGSA), EC 4.2.3.3
   Dihydroxyacetone phosphate → Methylglyoxal + Phosphate  (cytosol)
   Genes: WP_091150574.1 (can also be spontaneous)

2. Aldose reductase (methylglyoxal) (ALR2), EC 1.1.1.-
   H+ + Methylglyoxal + NADPH → Acetol + NADP+  (cytosol)
   Genes: WP_091149708.1

3. L-Lactaldehyde:NADP+ 1-oxidoreductase (LALDO3), EC 1.2.1.49
   H+ + Methylglyoxal + NADPH → L-Lactaldehyde + NADP+  (cytosol)
   Genes: WP_091150678.1

4. Lactoylglutathione lyase (LGTHL), EC 4.4.1.5
   Reduced glutathione + Methylglyoxal → (R)-S-Lactoylglutathione  (cytosol)
   Genes: WP_091149605.1

5. Hydroxyacylglutathione hydrolase (GLYOX), EC 3.1.2.6
   H2O + (R)-S-Lactoylglutathione → Reduced glutathione + H+ + D-Lactate  (cytosol)
   Genes: WP_091146043.1 or WP_091149383.1

Genes: WP_091149708.1, WP_091146043.1, WP_091149383.1, WP_091150678.1, WP_091149605.1, WP_091150574.1